Pathway: Phenylalanine, tyrosine and tryptophan biosynthesis - Methylobacterium fujisawaense
KEGG pathway mfuj00400
Organism: Methylobacterium fujisawaense (Prokaryotes > Bacteria > Alphaproteobacteria > Methylobacterium)
Genes are placed on KEGG's reference pathway by orthology. The organism may not use every step.
Only part of this genome's gene assignments is listed here.
Class: Metabolism > Amino acid metabolism

[Shikimate pathway, phosphoenolpyruvate + erythrose-4P => chorismate (module M00022, complete in this genome)]
Step 1: Phosphoenolpyruvate + D-Erythrose 4-phosphate => 2-Dehydro-3-deoxy-D-arabino-heptonate 7-phosphate. Phosphoenolpyruvate + D-Erythrose 4-phosphate + H2O <=> 2-Dehydro-3-deoxy-D-arabino-heptonate 7-phosphate + Orthophosphate (R01826, EC 2.5.1.54). Catalysed by 3-deoxy-7-phosphoheptulonate synthase: ABC766_26825.
Step 2: 2-Dehydro-3-deoxy-D-arabino-heptonate 7-phosphate => 3-Dehydroquinate. 2-Dehydro-3-deoxy-D-arabino-heptonate 7-phosphate <=> 3-Dehydroquinate + Orthophosphate (R03083, EC 4.2.3.4). Catalysed by 3-dehydroquinate synthase: aroB (ABC766_05840).
Step 3: 3-Dehydroquinate <=> 3-Dehydroshikimate. 3-Dehydroquinate <=> 3-Dehydroshikimate + H2O (R03084, EC 4.2.1.10). Catalysed by 3-dehydroquinate dehydratase II: aroQ (ABC766_12850).
Step 4: 3-Dehydroshikimate <=> Shikimate. Reaction R02413.
Step 5: Shikimate => Shikimate 3-phosphate. Reaction R02412.
Step 6: Shikimate 3-phosphate <=> 5-O-(1-Carboxyvinyl)-3-phosphoshikimate. Phosphoenolpyruvate + Shikimate 3-phosphate <=> Orthophosphate + 5-O-(1-Carboxyvinyl)-3-phosphoshikimate (R03460, EC 2.5.1.19). Catalysed by 3-phosphoshikimate 1-carboxyvinyltransferase: aroA (ABC766_11345).
Step 7: 5-O-(1-Carboxyvinyl)-3-phosphoshikimate => Chorismate. 5-O-(1-Carboxyvinyl)-3-phosphoshikimate <=> Chorismate + Orthophosphate (R01714, EC 4.2.3.5). Catalysed by chorismate synthase: aroC (ABC766_26515).

[Tryptophan biosynthesis, chorismate => tryptophan (module M00023, complete in this genome)]
Step 1: Chorismate => Anthranilate. Chorismate + Ammonia <=> Anthranilate + Pyruvate + H2O (R00985, EC 4.1.3.27). Catalysed by anthranilate synthase component I: trpE (ABC766_23990). Alternatively: Chorismate + L-Glutamine <=> Anthranilate + Pyruvate + L-Glutamate (R00986, EC 4.1.3.27). Catalysed by anthranilate synthase component I: trpE.
Step 2: Anthranilate <=> N-(5-Phospho-D-ribosyl)anthranilate. Reaction R01073.
Step 3: N-(5-Phospho-D-ribosyl)anthranilate <=> 1-(2-Carboxyphenylamino)-1-deoxy-D-ribulose 5-phosphate. Reaction R03509.
Step 4: 1-(2-Carboxyphenylamino)-1-deoxy-D-ribulose 5-phosphate <=> Indoleglycerol phosphate. 1-(2-Carboxyphenylamino)-1-deoxy-D-ribulose 5-phosphate <=> Indoleglycerol phosphate + CO2 + H2O (R03508, EC 4.1.1.48). Catalysed by indole-3-glycerol phosphate synthase: trpC (ABC766_24005).
Step 5: Indoleglycerol phosphate <=> L-Tryptophan. L-Serine + Indoleglycerol phosphate <=> L-Tryptophan + D-Glyceraldehyde 3-phosphate + H2O (R02722, EC 4.2.1.20). Catalysed by tryptophan synthase alpha chain: trpA (ABC766_22430).

[Further reactions]
* Indoleglycerol phosphate <=> Indole. Indoleglycerol phosphate <=> Indole + D-Glyceraldehyde 3-phosphate (R02340, EC 4.2.1.20). Catalysed by tryptophan synthase alpha chain: trpA.
* Indole => L-Tryptophan. L-Serine + Indole <=> L-Tryptophan + H2O (R00674, EC 4.2.1.20). Catalysed by tryptophan synthase alpha chain: trpA.

[Modules complete in this genome]
* Shikimate pathway, phosphoenolpyruvate + erythrose-4P => chorismate (M00022)
* Tryptophan biosynthesis, chorismate => tryptophan (M00023)
